# Tube1
Organism: Mus musculus (translated from human by orthology)
Evidence: text mining, prediction, high-throughput screens or automatic expansion of pathway diagrams; not curated as such by hand
Identifier: Q9D6T1
Protein name: Tubulin epsilon chain

Text-mined or predicted regulation:
- Transcription factors without a cited paper, each regulates transcription of Tube1: Cebpa, Ctcf, E2f4, Ets1, Foxa1, Gata2, Gata3, Prdm14, Tfap2c [PAZAR, DoRothEA confidence D]